# Ascorbate and aldarate metabolism - Bacteriovorax stolpii
KEGG pathway bsto00053
Organism: Bacteriovorax stolpii (Prokaryotes > Bacteria > Bdellovibrionota > Bacteriovorax)
The steps and any description are KEGG's general ones. This genome's genes are matched to them by orthology.
Class: Metabolism > Carbohydrate metabolism

Reactions:
UDP-glucose => UDP-glucuronate. UDP-glucose + H2O + 2 NAD+ <=> UDP-glucuronate + 2 NADH + 2 H+ (R00286, EC 1.1.1.22). Catalysed by UDPglucose 6-dehydrogenase: C0V70_02205.
D-Glucuronolactone <=> D-Glucarate. D-Glucuronolactone + NAD+ + 2 H2O <=> D-Glucarate + NADH + H+ (R02957, EC 1.2.1.3). Catalysed by aldehyde dehydrogenase (NAD+): C0V70_05530.
2,5-Dioxopentanoate <=> 2-Oxoglutarate. 2,5-Dioxopentanoate + NADP+ + H2O <=> 2-Oxoglutarate + NADPH + H+ (R00264, EC 1.2.1.3). Catalysed by aldehyde dehydrogenase (NAD+): C0V70_05530.
